Organism: Samsonia erythrinae. Proteins placed by automatic annotation (unreviewed entries).

Sub-pathway: AMP from IMP
Step 1 of 2: adenylosuccinate synthase (EC 6.3.4.4). Genes: purA (EDC54_11355, A0A4R3VEB9)
  IMP + L-aspartate + GTP = N(6)-(1,2-dicarboxyethyl)-AMP + GDP + phosphate + 2 H(+) [RHEA:15753]
Step 2 of 2: adenylosuccinate lyase (EC 4.3.2.2). Genes: EDC54_101889 (A0A4R3VTE2)
  N(6)-(1,2-dicarboxyethyl)-AMP = fumarate + AMP [RHEA:16853]
  (2S)-2-[5-amino-1-(5-phospho-beta-D-ribosyl)imidazole-4-carboxamido]succinate = 5-amino-1-(5-phospho-beta-D-ribosyl)imidazole-4-carboxamide + fumarate [RHEA:23920]

Not placed at a step:
Other members. Genes: EDC54_10745 (A0A4R3VLB0)

Pathway: AMP biosynthesis via de novo pathway (purine metabolism) in Samsonia erythrinae.
